MapMan bin: Protein modification > phosphorylation > TKL protein kinase superfamily
Species: Lolium perenne
Database: MapMan bin assignment (PLAZA 5.0)
Identifier: 18.4.1
Parent bin: Protein modification > phosphorylation
Child terms with annotated genes: Protein modification > phosphorylation > TKL protein kinase superfamily > protein kinase (LRR-I) (5); Protein modification > phosphorylation > TKL protein kinase superfamily > LRR-X protein kinase families (21); Protein modification > phosphorylation > TKL protein kinase superfamily > protein kinase (LRR-XI) (20); Protein modification > phosphorylation > TKL protein kinase superfamily > protein kinase (LRR-XII) (44); Protein modification > phosphorylation > TKL protein kinase superfamily > LRR-XIII protein kinase families (6); Protein modification > phosphorylation > TKL protein kinase superfamily > protein kinase (LRR-XIV) (3); Protein modification > phosphorylation > TKL protein kinase superfamily > protein kinase (LRR-XV) (8); Protein modification > phosphorylation > TKL protein kinase superfamily > protein kinase (CrlRLK1) (16); Protein modification > phosphorylation > TKL protein kinase superfamily > protein kinase (DUF26) (37); Protein modification > phosphorylation > TKL protein kinase superfamily > protein kinase (Extensin) (6); Protein modification > phosphorylation > TKL protein kinase superfamily > protein kinase (L-lectin) (57); Protein modification > phosphorylation > TKL protein kinase superfamily > protein kinase (LRR-II) (11); Protein modification > phosphorylation > TKL protein kinase superfamily > protein kinase (LRK10-1-like) (6); Protein modification > phosphorylation > TKL protein kinase superfamily > protein kinase (LysM) (8); Protein modification > phosphorylation > TKL protein kinase superfamily > protein kinase (PERK) (12); Protein modification > phosphorylation > TKL protein kinase superfamily > protein kinase (RKF3) (2); Protein modification > phosphorylation > TKL protein kinase superfamily > G-Lectin protein kinase families (80); Protein modification > phosphorylation > TKL protein kinase superfamily > protein kinase (WAK/WAKL) (92); Protein modification > phosphorylation > TKL protein kinase superfamily > protein kinase (Crinkly-like) (4); Protein modification > phosphorylation > TKL protein kinase superfamily > protein kinase (C-Lectin) (2); Protein modification > phosphorylation > TKL protein kinase superfamily > protein kinase (Thaumatin) (3); Protein modification > phosphorylation > TKL protein kinase superfamily > URK kinase families (5); Protein modification > phosphorylation > TKL protein kinase superfamily > protein kinase (LRR-III) (30); Protein modification > phosphorylation > TKL protein kinase superfamily > protein kinase (MAP3K-RAF) (43); Protein modification > phosphorylation > TKL protein kinase superfamily > MLK protein kinase families (4); Protein modification > phosphorylation > TKL protein kinase superfamily > protein kinase (PERK-related) (2); Protein modification > phosphorylation > TKL protein kinase superfamily > receptor-like protein kinase (RLCK-IV) (6); Protein modification > phosphorylation > TKL protein kinase superfamily > receptor-like protein kinase (RLCK-V) (11); Protein modification > phosphorylation > TKL protein kinase superfamily > receptor-like protein kinase (RLCK-VI) (8); Protein modification > phosphorylation > TKL protein kinase superfamily > RLCK-VII receptor-like protein kinase families (55); Protein modification > phosphorylation > TKL protein kinase superfamily > RLCK-VIII receptor-like protein kinase families (10); Protein modification > phosphorylation > TKL protein kinase superfamily > RLCK-IX receptor-like protein kinase families (26); Protein modification > phosphorylation > TKL protein kinase superfamily > protein kinase (LRR-IV) (3); Protein modification > phosphorylation > TKL protein kinase superfamily > receptor-like protein kinase (RLCK-X) (3); Protein modification > phosphorylation > TKL protein kinase superfamily > receptor-like protein kinase (RLCK-XI) (3); Protein modification > phosphorylation > TKL protein kinase superfamily > receptor-like protein kinase (RLCK-XII) (6); Protein modification > phosphorylation > TKL protein kinase superfamily > receptor-like protein kinase (RLCK-XIII) (3); Protein modification > phosphorylation > TKL protein kinase superfamily > receptor-like protein kinase (RLCK-XV) (4); Protein modification > phosphorylation > TKL protein kinase superfamily > receptor-like protein kinase (RLCK-Os) (2); Protein modification > phosphorylation > TKL protein kinase superfamily > protein kinase (DLSV) (36); Protein modification > phosphorylation > TKL protein kinase superfamily > protein kinase (LRR-V) (7); Protein modification > phosphorylation > TKL protein kinase superfamily > LRR-VI protein kinase families (13); Protein modification > phosphorylation > TKL protein kinase superfamily > protein kinase (LRR-VII) (7); Protein modification > phosphorylation > TKL protein kinase superfamily > LRR-VIII protein kinase families (18); Protein modification > phosphorylation > TKL protein kinase superfamily > protein kinase (LRR-IX) (3)

Protein modification > phosphorylation > TKL protein kinase superfamily > protein kinase (LRR-I) (5):
V3.Lp_chr2_0G6550 V3.Lp_chr7_0.1G2908 V3.Lp_chr7_0.1G7476 V3.Lp_chr5_0G9430 V3.Lp_chr3_0G25916

Protein modification > phosphorylation > TKL protein kinase superfamily > LRR-X protein kinase families (21):
- V3.Lp_chr5_0G10910
- V3.Lp_chr3_0G16248
- V3.Lp_chr4_0G12078
- V3.Lp_chr7_0.1G10874
- V3.Lp_chr7_0.1G10868
- V3.Lp_chr2_0G5654
- V3.Lp_chr2_0G13444
- V3.Lp_chr5_0G6790
- V3.Lp_chr2_0G17238
- V3.Lp_chr1_0G12506
- V3.Lp_chr3_0G22452
- V3.Lp_chr6_0G3266
- V3.Lp_chr6_0G3244
- V3.Lp_chr6_0G3242
- V3.Lp_chr6_0G3268
- V3.Lp_chr4_0G10458
- V3.Lp_chr6_0G3212
- V3.Lp_chr7_0.1G9934
- V3.Lp_chr6_0G3276
- V3.Lp_chr6_0G2346
- V3.Lp_chr6_0G10492

Protein modification > phosphorylation > TKL protein kinase superfamily > protein kinase (LRR-XI) (20):
V3.Lp_chr5_0G164 V3.Lp_chr3_0G1970 V3.Lp_chr7_0.1G5310 V3.Lp_chr1_0G4592 V3.Lp_chr7_0.1G9276 V3.Lp_chr6_0G6336 V3.Lp_chr5_0G252 V3.Lp_chr7_0.1G12246 V3.Lp_chr4_0G10842 V3.Lp_chr4_0G26642 V3.Lp_chr7_0.1G4826 V3.Lp_chr5_0G15088 V3.Lp_chr2_0G17760 V3.Lp_chr3_0G9172 V3.Lp_chr5_0G11322 V3.Lp_chr4_0G10856 V3.Lp_chr2_0G15688 V3.Lp_chr4_0G4606 V3.Lp_chr7_0.1G5314 V3.Lp_chr4_0G9604

Protein modification > phosphorylation > TKL protein kinase superfamily > protein kinase (LRR-XII) (44):
- V3.Lp_chr1_0G12758
- V3.Lp_chr1_0G1862
- V3.Lp_chr1_0G2274
- V3.Lp_chr1_0G6690
- V3.Lp_chr1_0G8270
- V3.Lp_chr2_0G1182
- V3.Lp_chr2_0G17752
- V3.Lp_chr2_0G21640
- V3.Lp_chr2_0G23472
- V3.Lp_chr3_0G15166
- V3.Lp_chr3_0G1690
- V3.Lp_chr3_0G20868
- V3.Lp_chr3_0G25566
- V3.Lp_chr3_0G2680
- V3.Lp_chr4_0G10312
- V3.Lp_chr4_0G11998
- V3.Lp_chr4_0G1344
- V3.Lp_chr4_0G1374
- V3.Lp_chr4_0G1408
- V3.Lp_chr4_0G1434
- V3.Lp_chr4_0G7510
- V3.Lp_chr4_0G852
- V3.Lp_chr5_0G13212
- V3.Lp_chr5_0G1502
- V3.Lp_chr5_0G3352
- V3.Lp_chr5_0G3466
- V3.Lp_chr5_0G9050
- V3.Lp_chr5_0G9076
- V3.Lp_chr6_0G11918
- V3.Lp_chr6_0G16106
- V3.Lp_chr6_0G3272
- V3.Lp_chr6_0G4512
- V3.Lp_chr6_0G6822
- V3.Lp_chr6_0G6844
- V3.Lp_chr7_0.1G100
- V3.Lp_chr7_0.1G8504
- V3.Lp_chr7_0.1G9198
- V3.Lp_chr7_0.1G9212
- V3.Lp_chr7_0.1G9218
- V3.Lp_chr7_0.1G9220
- V3.Lp_scaffold_5880G2
- V3.Lp_scaffold_636G40
- V3.Lp_scaffold_636G46
- V3.Lp_scaffold_636G52

Protein modification > phosphorylation > TKL protein kinase superfamily > LRR-XIII protein kinase families (6):
- V3.Lp_chr5_0G608
- V3.Lp_chr3_0G9570
- V3.Lp_chr7_0.1G508
- V3.Lp_chr7_0.1G1816
- V3.Lp_chr4_0G22624
- V3.Lp_chr6_0G17512

Protein modification > phosphorylation > TKL protein kinase superfamily > protein kinase (LRR-XIV) (3):
V3.Lp_chr4_0G4624, V3.Lp_chr4_0G6422, V3.Lp_chr4_0G9610

Protein modification > phosphorylation > TKL protein kinase superfamily > protein kinase (LRR-XV) (8):
- V3.Lp_chr7_0.1G8240
- V3.Lp_chr1_0G17770
- V3.Lp_chr7_0.1G9444
- V3.Lp_chr2_0G5504
- V3.Lp_chr6_0G7074
- V3.Lp_chr3_0G17344
- V3.Lp_chr4_0G5302
- V3.Lp_chr3_0G12398

Protein modification > phosphorylation > TKL protein kinase superfamily > protein kinase (CrlRLK1) (16):
V3.Lp_chr1_0G4422, V3.Lp_chr1_0G5934, V3.Lp_chr1_0G6132, V3.Lp_chr1_0G6472, V3.Lp_chr2_0G12062, V3.Lp_chr2_0G21306, V3.Lp_chr2_0G23062, V3.Lp_chr3_0G2598, V3.Lp_chr3_0G9424, V3.Lp_chr3_0G9820, V3.Lp_chr4_0G19394, V3.Lp_chr4_0G21096, V3.Lp_chr4_0G5084, V3.Lp_chr5_0G18350, V3.Lp_chr7_0.1G376, V3.Lp_chr7_0.1G8568

Protein modification > phosphorylation > TKL protein kinase superfamily > protein kinase (DUF26) (37):
- V3.Lp_chr3_0G19524
- V3.Lp_chr3_0G5014
- V3.Lp_chr6_0G2826
- V3.Lp_chr2_0G7396
- V3.Lp_chr3_0G5006
- V3.Lp_chr7_0.1G236
- V3.Lp_chr7_0.1G5492
- V3.Lp_chr2_0G7458
- V3.Lp_chr3_0G5008
- V3.Lp_chr5_0G1812
- V3.Lp_chr7_0.1G692
- V3.Lp_chr6_0G934
- V3.Lp_chr2_0G7536
- V3.Lp_chr7_0.1G6588
- V3.Lp_chr4_0G8358
- V3.Lp_chr3_0G19506
- V3.Lp_chr2_0G7478
- V3.Lp_chr7_0.1G6586
- V3.Lp_chr2_0G970
- V3.Lp_chr6_0G952
- V3.Lp_chr3_0G6070
- V3.Lp_chr5_0G1908
- V3.Lp_chr2_0G7476
- V3.Lp_chr5_0G9310
- V3.Lp_chr7_0.1G6584
- V3.Lp_chr2_0G7440
- V3.Lp_chr2_0G7546
- V3.Lp_chr1_0G16222
- V3.Lp_chr2_0G7436
- V3.Lp_chr1_0G2352
- V3.Lp_chr3_0G12162
- V3.Lp_chr2_0G7532
- V3.Lp_chr2_0G7378
- V3.Lp_chr4_0G6758
- V3.Lp_chr2_0G7430
- V3.Lp_chr5_0G1916
- V3.Lp_chr2_0G7534

Protein modification > phosphorylation > TKL protein kinase superfamily > protein kinase (Extensin) (6):
- V3.Lp_chr1_0G5494
- V3.Lp_chr3_0G15712
- V3.Lp_chr3_0G8280
- V3.Lp_chr3_0G9826
- V3.Lp_chr4_0G3772
- V3.Lp_chr6_0G19624

Protein modification > phosphorylation > TKL protein kinase superfamily > protein kinase (L-lectin) (57):
- V3.Lp_chr1_0G12200
- V3.Lp_chr2_0G6238
- V3.Lp_chr7_0.1G3772
- V3.Lp_chr6_0G14454
- V3.Lp_chr1_0G2560
- V3.Lp_chr3_0G4394
- V3.Lp_chr2_0G12272
- V3.Lp_chr2_0G6230
- V3.Lp_chr5_0G11490
- V3.Lp_chr2_0G6466
- V3.Lp_chr3_0G10840
- V3.Lp_chr4_0G3010
- V3.Lp_chr7_0.1G3768
- V3.Lp_chr5_0G2014
- V3.Lp_chr2_0G18322
- V3.Lp_chr5_0G11508
- V3.Lp_chr2_0G6422
- V3.Lp_chr1_0G14434
- V3.Lp_chr2_0G19850
- V3.Lp_chr2_0G6190
- V3.Lp_chr4_0G6092
- V3.Lp_chr1_0G2218
- V3.Lp_chr6_0G9958
- V3.Lp_chr2_0G12262
- V3.Lp_chr7_0.1G2948
- V3.Lp_chr1_0G16810
- V3.Lp_chr7_0.1G7628
- V3.Lp_chr4_0G21978
- V3.Lp_chr2_0G12266
- V3.Lp_chr3_0G14304
- V3.Lp_chr2_0G12270
- V3.Lp_chr3_0G19340
- V3.Lp_chr3_0G9022
- V3.Lp_chr2_0G18318
- V3.Lp_chr3_0G4382
- V3.Lp_chr1_0G1200
- V3.Lp_chr2_0G6192
- V3.Lp_chr7_0.1G8028
- V3.Lp_chr4_0G9570
- V3.Lp_chr2_0G12294
- V3.Lp_chr6_0G9956
- V3.Lp_chr5_0G3490
- V3.Lp_chr4_0G4642
- V3.Lp_chr7_0.1G12292
- V3.Lp_chr2_0G12288
- V3.Lp_chr3_0G10842
- V3.Lp_chr7_0.1G3394
- V3.Lp_chr7_0.1G3408
- V3.Lp_chr1_0G1990
- V3.Lp_chr1_0G2216
- V3.Lp_chr4_0G2394
- V3.Lp_chr3_0G9024
- V3.Lp_chr2_0G19930
- V3.Lp_chr1_0G3972
- V3.Lp_chr5_0G9420
- V3.Lp_chr2_0G19926
- V3.Lp_chr2_0G6234

Protein modification > phosphorylation > TKL protein kinase superfamily > protein kinase (LRR-II) (11):
V3.Lp_chr7_0.1G2866, V3.Lp_chr7_0.1G5348, V3.Lp_chr3_0G1946, V3.Lp_chr4_0G20352, V3.Lp_chr6_0G7608, V3.Lp_chr4_0G7326, V3.Lp_chr7_0.1G6940, V3.Lp_chr6_0G15036, V3.Lp_chr2_0G21902, V3.Lp_chr5_0G4468, V3.Lp_chr1_0G4636

Protein modification > phosphorylation > TKL protein kinase superfamily > protein kinase (LRK10-1-like) (6):
V3.Lp_chr3_0G15048, V3.Lp_chr3_0G4660, V3.Lp_chr3_0G4632, V3.Lp_scaffold_639G62, V3.Lp_chr4_0G3526, V3.Lp_chr2_0G238

Protein modification > phosphorylation > TKL protein kinase superfamily > protein kinase (LysM) (8):
- V3.Lp_chr3_0G11908
- V3.Lp_chr3_0G17370
- V3.Lp_chr4_0G15438
- V3.Lp_chr4_0G29476
- V3.Lp_chr6_0G13556
- V3.Lp_chr6_0G19278
- V3.Lp_chr6_0G6030
- V3.Lp_chr7_0.1G4168

Protein modification > phosphorylation > TKL protein kinase superfamily > protein kinase (PERK) (12):
V3.Lp_chr1_0G17572, V3.Lp_chr2_0G438, V3.Lp_chr3_0G13692, V3.Lp_chr3_0G17148, V3.Lp_chr3_0G17152, V3.Lp_chr3_0G17418, V3.Lp_chr3_0G6650, V3.Lp_chr4_0G23904, V3.Lp_chr4_0G4554, V3.Lp_chr4_0G9618, V3.Lp_chr7_0.1G3310, V3.Lp_chr7_0.1G3344

Protein modification > phosphorylation > TKL protein kinase superfamily > protein kinase (RKF3) (2):
V3.Lp_chr1_0G12260 V3.Lp_chr3_0G21290

Protein modification > phosphorylation > TKL protein kinase superfamily > G-Lectin protein kinase families (80):
V3.Lp_chr2_0G22192, V3.Lp_chr7_0.1G9510, V3.Lp_chr2_0G1808, V3.Lp_chr6_0G7584, V3.Lp_chr2_0G16666, V3.Lp_chr2_0G22342, V3.Lp_chr2_0G22196, V3.Lp_chr5_0G18178, V3.Lp_chr7_0.1G2536, V3.Lp_chr4_0G27916, V3.Lp_chr5_0G244, V3.Lp_chr7_0.1G7032, V3.Lp_chr2_0G16668, V3.Lp_chr4_0G13004, V3.Lp_chr2_0G22206, V3.Lp_chr3_0G24804, V3.Lp_chr3_0G7822, V3.Lp_chr7_0.1G10836, V3.Lp_chr5_0G10016, V3.Lp_chr3_0G14506, V3.Lp_chr3_0G18874, V3.Lp_chr3_0G14526, V3.Lp_chr4_0G23180, V3.Lp_chr4_0G12996, V3.Lp_chr6_0G19058,
V3.Lp_chr4_0G26556, V3.Lp_chr4_0G5382, V3.Lp_chr2_0G13590, V3.Lp_chr2_0G7144, V3.Lp_chr7_0.1G10848, V3.Lp_chr6_0G19066, V3.Lp_chr3_0G19410, V3.Lp_chr1_0G198, V3.Lp_chr2_0G22352, V3.Lp_chr2_0G22180, V3.Lp_chr3_0G18882, V3.Lp_chr5_0G18184, V3.Lp_chr2_0G10444, V3.Lp_chr2_0G13904, V3.Lp_chr2_0G18328, V3.Lp_chr3_0G14504, V3.Lp_scaffold_7795G2, V3.Lp_chr7_0.1G10204, V3.Lp_chr5_0G8324, V3.Lp_chr2_0G7142, V3.Lp_chr2_0G16652, V3.Lp_chr3_0G21378, V3.Lp_chr2_0G7114, V3.Lp_chr2_0G22364, V3.Lp_chr3_0G21508,
V3.Lp_chr7_0.1G8854, V3.Lp_chr2_0G22188, V3.Lp_chr7_0.1G3276, V3.Lp_chr3_0G9240, V3.Lp_chr3_0G21532, V3.Lp_chr2_0G3542, V3.Lp_chr7_0.1G2964, V3.Lp_chr3_0G22890, V3.Lp_chr2_0G22994, V3.Lp_chr3_0G22810, V3.Lp_chr7_0.1G8858, V3.Lp_chr4_0G1736, V3.Lp_chr5_0G5690, V3.Lp_chr3_0G14516, V3.Lp_chr7_0.1G1294, V3.Lp_scaffold_3697G2, V3.Lp_chr7_0.1G10830, V3.Lp_chr2_0G22166, V3.Lp_chr2_0G22358, V3.Lp_chr5_0G18176, V3.Lp_chr2_0G22354, V3.Lp_chr2_0G16672, V3.Lp_chr3_0G14528, V3.Lp_chr7_0.1G1296, V3.Lp_chr2_0G22208,
V3.Lp_chr2_0G7074, V3.Lp_chr2_0G16902, V3.Lp_chr2_0G23674, V3.Lp_chr7_0.1G838, V3.Lp_chr3_0G14534

Protein modification > phosphorylation > TKL protein kinase superfamily > protein kinase (WAK/WAKL) (92):
V3.Lp_chr2_0G23618, V3.Lp_chr4_0G7822, V3.Lp_chr5_0G12444, V3.Lp_chr5_0G11592, V3.Lp_chr4_0G18266, V3.Lp_chr6_0G12152, V3.Lp_chr6_0G418, V3.Lp_chr5_0G4002, V3.Lp_chr2_0G18114, V3.Lp_chr6_0G7846, V3.Lp_chr4_0G28848, V3.Lp_chr2_0G22936, V3.Lp_chr4_0G726, V3.Lp_chr2_0G20460, V3.Lp_chr3_0G26164, V3.Lp_chr6_0G10338, V3.Lp_chr4_0G18274, V3.Lp_chr2_0G20446, V3.Lp_chr5_0G2532, V3.Lp_chr6_0G10334, V3.Lp_chr7_0.1G834, V3.Lp_chr6_0G19948, V3.Lp_chr1_0G6166, V3.Lp_chr3_0G25464, V3.Lp_chr1_0G1656,
V3.Lp_scaffold_1410G2, V3.Lp_chr2_0G7944, V3.Lp_chr5_0G18610, V3.Lp_chr2_0G17962, V3.Lp_chr1_0G2062, V3.Lp_chr4_0G760, V3.Lp_chr4_0G29504, V3.Lp_chr3_0G26112, V3.Lp_chr3_0G1502, V3.Lp_chr4_0G27954, V3.Lp_chr7_0.1G9718, V3.Lp_chr3_0G25954, V3.Lp_chr6_0G19976, V3.Lp_chr2_0G20462, V3.Lp_chr5_0G17400, V3.Lp_chr3_0G26282, V3.Lp_chr5_0G2516, V3.Lp_chr6_0G17766, V3.Lp_chr1_0G214, V3.Lp_chr1_0G804, V3.Lp_chr2_0G13970, V3.Lp_chr2_0G13986, V3.Lp_chr5_0G12406, V3.Lp_chr1_0G1670, V3.Lp_chr5_0G14840,
V3.Lp_chr4_0G1636, V3.Lp_chr6_0G19956, V3.Lp_chr5_0G2116, V3.Lp_chr4_0G1478, V3.Lp_chr5_0G1806, V3.Lp_chr5_0G1404, V3.Lp_chr7_0.1G10714, V3.Lp_chr5_0G15644, V3.Lp_chr6_0G886, V3.Lp_chr4_0G1640, V3.Lp_chr1_0G10376, V3.Lp_chr7_0.1G3550, V3.Lp_chr6_0G1402, V3.Lp_chr1_0G806, V3.Lp_chr5_0G12412, V3.Lp_chr5_0G18614, V3.Lp_chr5_0G14844, V3.Lp_chr7_0.1G3560, V3.Lp_chr2_0G5570, V3.Lp_chr7_0.1G2992, V3.Lp_chr5_0G1858, V3.Lp_chr3_0G26154, V3.Lp_chr4_0G17568, V3.Lp_chr1_0G14974, V3.Lp_chr2_0G1268,
V3.Lp_chr2_0G7820, V3.Lp_chr3_0G25948, V3.Lp_chr5_0G12436, V3.Lp_chr7_0.1G804, V3.Lp_chr4_0G748, V3.Lp_chr6_0G19818, V3.Lp_chr2_0G17458, V3.Lp_chr3_0G20840, V3.Lp_chr4_0G28640, V3.Lp_chr4_0G2770, V3.Lp_chr4_0G28868, V3.Lp_chr4_0G20840, V3.Lp_chr7_0.1G7584, V3.Lp_chr1_0G888, V3.Lp_chr6_0G96, V3.Lp_chr4_0G28630, V3.Lp_chr1_0G10380

Protein modification > phosphorylation > TKL protein kinase superfamily > protein kinase (Crinkly-like) (4):
- V3.Lp_chr2_0G17128
- V3.Lp_chr4_0G10932
- V3.Lp_chr7_0.1G6708
- V3.Lp_chr7_0.1G7906

Protein modification > phosphorylation > TKL protein kinase superfamily > protein kinase (C-Lectin) (2):
V3.Lp_chr6_0G6104, V3.Lp_chr3_0G14236

Protein modification > phosphorylation > TKL protein kinase superfamily > protein kinase (Thaumatin) (3):
V3.Lp_chr3_0G6204 V3.Lp_chr3_0G6208 V3.Lp_chr3_0G5972

Protein modification > phosphorylation > TKL protein kinase superfamily > URK kinase families (5):
- V3.Lp_chr2_0G11800
- V3.Lp_chr2_0G15518
- V3.Lp_chr2_0G16812
- V3.Lp_chr2_0G2158
- V3.Lp_chr2_0G24900

Protein modification > phosphorylation > TKL protein kinase superfamily > protein kinase (LRR-III) (30):
V3.Lp_chr1_0G14328, V3.Lp_chr2_0G12072, V3.Lp_chr2_0G16056, V3.Lp_chr2_0G18760, V3.Lp_chr2_0G22852, V3.Lp_chr2_0G3168, V3.Lp_chr2_0G4442, V3.Lp_chr3_0G11124, V3.Lp_chr3_0G12940, V3.Lp_chr3_0G17784, V3.Lp_chr3_0G4894, V3.Lp_chr3_0G6482, V3.Lp_chr4_0G13294, V3.Lp_chr4_0G14636, V3.Lp_chr4_0G21106, V3.Lp_chr4_0G21576, V3.Lp_chr4_0G29592, V3.Lp_chr4_0G6956, V3.Lp_chr5_0G12500, V3.Lp_chr5_0G9696, V3.Lp_chr6_0G12812, V3.Lp_chr6_0G2864, V3.Lp_chr6_0G5108, V3.Lp_chr7_0.1G11592, V3.Lp_chr7_0.1G12186,
V3.Lp_chr7_0.1G1764, V3.Lp_chr7_0.1G2978, V3.Lp_chr7_0.1G3630, V3.Lp_chr7_0.1G3918, V3.Lp_chr7_0.1G4782

Protein modification > phosphorylation > TKL protein kinase superfamily > protein kinase (MAP3K-RAF) (43):
V3.Lp_chr1_0G17652, V3.Lp_chr1_0G18832, V3.Lp_chr1_0G19080, V3.Lp_chr2_0G20894, V3.Lp_chr2_0G24848, V3.Lp_chr2_0G4274, V3.Lp_chr2_0G8738, V3.Lp_chr2_0G9412, V3.Lp_chr3_0G14624, V3.Lp_chr3_0G17228, V3.Lp_chr3_0G17260, V3.Lp_chr3_0G20390, V3.Lp_chr3_0G21568, V3.Lp_chr3_0G7948, V3.Lp_chr4_0G13786, V3.Lp_chr4_0G25932, V3.Lp_chr4_0G26, V3.Lp_chr4_0G5158, V3.Lp_chr4_0G5586, V3.Lp_chr4_0G9214, V3.Lp_chr5_0G1314, V3.Lp_chr5_0G13738, V3.Lp_chr5_0G17922, V3.Lp_chr5_0G1850, V3.Lp_chr5_0G18796,
V3.Lp_chr5_0G4072, V3.Lp_chr5_0G7340, V3.Lp_chr6_0G10090, V3.Lp_chr6_0G10888, V3.Lp_chr6_0G11524, V3.Lp_chr6_0G15802, V3.Lp_chr6_0G1732, V3.Lp_chr6_0G3914, V3.Lp_chr6_0G5074, V3.Lp_chr6_0G6988, V3.Lp_chr6_0G7806, V3.Lp_chr7_0.1G11532, V3.Lp_chr7_0.1G11994, V3.Lp_chr7_0.1G1506, V3.Lp_chr7_0.1G2394, V3.Lp_chr7_0.1G7362, V3.Lp_chr7_0.1G8088, V3.Lp_chr7_0.1G9804

Protein modification > phosphorylation > TKL protein kinase superfamily > MLK protein kinase families (4):
V3.Lp_chr3_0G13294, V3.Lp_chr1_0G19444, V3.Lp_chr3_0G1240, V3.Lp_chr7_0.1G12148

Protein modification > phosphorylation > TKL protein kinase superfamily > protein kinase (PERK-related) (2):
- V3.Lp_chr1_0G19612
- V3.Lp_chr1_0G2668

Protein modification > phosphorylation > TKL protein kinase superfamily > receptor-like protein kinase (RLCK-IV) (6):
V3.Lp_chr2_0G17354, V3.Lp_chr6_0G19218, V3.Lp_chr4_0G26374, V3.Lp_chr3_0G20910, V3.Lp_chr5_0G9958, V3.Lp_scaffold_672G26

Protein modification > phosphorylation > TKL protein kinase superfamily > receptor-like protein kinase (RLCK-V) (11):
V3.Lp_chr1_0G10216 V3.Lp_chr4_0G23930 V3.Lp_chr1_0G19678 V3.Lp_chr3_0G13572 V3.Lp_chr6_0G10266 V3.Lp_chr4_0G28472 V3.Lp_chr2_0G16798 V3.Lp_chr3_0G14296 V3.Lp_chr4_0G27528 V3.Lp_chr3_0G15874 V3.Lp_chr1_0G16342

Protein modification > phosphorylation > TKL protein kinase superfamily > receptor-like protein kinase (RLCK-VI) (8):
V3.Lp_chr4_0G1634, V3.Lp_chr4_0G11488, V3.Lp_chr7_0.1G10904, V3.Lp_chr7_0.1G11508, V3.Lp_chr2_0G22988, V3.Lp_chr4_0G23584, V3.Lp_chr5_0G6840, V3.Lp_chr7_0.1G6440

Protein modification > phosphorylation > TKL protein kinase superfamily > RLCK-VII receptor-like protein kinase families (55):
V3.Lp_chr1_0G14942, V3.Lp_chr1_0G16772, V3.Lp_chr1_0G1994, V3.Lp_chr1_0G7456, V3.Lp_chr1_0G8104, V3.Lp_chr1_0G892, V3.Lp_chr2_0G14738, V3.Lp_chr2_0G14942, V3.Lp_chr2_0G15586, V3.Lp_chr2_0G18626, V3.Lp_chr2_0G19276, V3.Lp_chr2_0G2646, V3.Lp_chr2_0G5126, V3.Lp_chr2_0G712, V3.Lp_chr3_0G16054, V3.Lp_chr3_0G19034, V3.Lp_chr3_0G21738, V3.Lp_chr3_0G23434, V3.Lp_chr3_0G25884, V3.Lp_chr3_0G26238, V3.Lp_chr3_0G9992, V3.Lp_chr4_0G12756, V3.Lp_chr4_0G13200, V3.Lp_chr4_0G17736, V3.Lp_chr4_0G18576,
V3.Lp_chr4_0G19010, V3.Lp_chr4_0G19502, V3.Lp_chr4_0G2450, V3.Lp_chr4_0G24738, V3.Lp_chr4_0G25262, V3.Lp_chr4_0G25534, V3.Lp_chr4_0G26010, V3.Lp_chr4_0G27184, V3.Lp_chr5_0G11648, V3.Lp_chr5_0G12098, V3.Lp_chr5_0G13642, V3.Lp_chr5_0G13648, V3.Lp_chr5_0G13666, V3.Lp_chr5_0G17356, V3.Lp_chr5_0G18900, V3.Lp_chr5_0G8606, V3.Lp_chr5_0G9174, V3.Lp_chr6_0G12654, V3.Lp_chr6_0G13276, V3.Lp_chr6_0G17536, V3.Lp_chr6_0G17546, V3.Lp_chr6_0G19380, V3.Lp_chr6_0G2164, V3.Lp_chr6_0G4114, V3.Lp_chr7_0.1G10358,
V3.Lp_chr7_0.1G11544, V3.Lp_chr7_0.1G12484, V3.Lp_chr7_0.1G1358, V3.Lp_chr7_0.1G1796, V3.Lp_chr7_0.1G5234

Protein modification > phosphorylation > TKL protein kinase superfamily > RLCK-VIII receptor-like protein kinase families (10):
V3.Lp_chr1_0G2594 V3.Lp_chr2_0G17302 V3.Lp_chr3_0G21836 V3.Lp_chr4_0G6582 V3.Lp_chr4_0G6588 V3.Lp_chr6_0G8024 V3.Lp_chr6_0G872 V3.Lp_chr6_0G874 V3.Lp_chr6_0G9804 V3.Lp_chr7_0.1G4222

Protein modification > phosphorylation > TKL protein kinase superfamily > RLCK-IX receptor-like protein kinase families (26):
- V3.Lp_chr3_0G16190
- V3.Lp_chr6_0G18054
- V3.Lp_chr7_0.1G4020
- V3.Lp_chr6_0G20318
- V3.Lp_chr2_0G1388
- V3.Lp_chr1_0G13646
- V3.Lp_chr1_0G1302
- V3.Lp_chr2_0G758
- V3.Lp_chr2_0G1390
- V3.Lp_chr7_0.1G770
- V3.Lp_chr6_0G13120
- V3.Lp_chr7_0.1G1172
- V3.Lp_chr7_0.1G3586
- V3.Lp_chr3_0G2846
- V3.Lp_chr6_0G20316
- V3.Lp_chr3_0G22974
- V3.Lp_chr7_0.1G1632
- V3.Lp_chr6_0G13112
- V3.Lp_chr1_0G10716
- V3.Lp_chr6_0G6886
- V3.Lp_chr7_0.1G1142
- V3.Lp_chr7_0.1G9248
- V3.Lp_chr6_0G6898
- V3.Lp_chr6_0G3156
- V3.Lp_chr4_0G28588
- V3.Lp_chr3_0G23404

Protein modification > phosphorylation > TKL protein kinase superfamily > protein kinase (LRR-IV) (3):
- V3.Lp_chr3_0G12598
- V3.Lp_chr7_0.1G652
- V3.Lp_chr7_0.1G7726

Protein modification > phosphorylation > TKL protein kinase superfamily > receptor-like protein kinase (RLCK-X) (3):
- V3.Lp_chr6_0G5568
- V3.Lp_chr7_0.1G11950
- V3.Lp_chr7_0.1G6274

Protein modification > phosphorylation > TKL protein kinase superfamily > receptor-like protein kinase (RLCK-XI) (3):
- V3.Lp_chr4_0G23162
- V3.Lp_chr7_0.1G11964
- V3.Lp_chr7_0.1G6336

Protein modification > phosphorylation > TKL protein kinase superfamily > receptor-like protein kinase (RLCK-XII) (6):
V3.Lp_chr2_0G24706, V3.Lp_scaffold_672G44, V3.Lp_chr1_0G11436, V3.Lp_chr1_0G10528, V3.Lp_chr4_0G27092, V3.Lp_chr7_0.1G8118

Protein modification > phosphorylation > TKL protein kinase superfamily > receptor-like protein kinase (RLCK-XIII) (3):
- V3.Lp_chr4_0G28756
- V3.Lp_chr6_0G12614
- V3.Lp_chr6_0G746

Protein modification > phosphorylation > TKL protein kinase superfamily > receptor-like protein kinase (RLCK-XV) (4):
V3.Lp_chr5_0G17118, V3.Lp_chr6_0G14946, V3.Lp_chr6_0G5676, V3.Lp_chr7_0.1G11778

Protein modification > phosphorylation > TKL protein kinase superfamily > receptor-like protein kinase (RLCK-Os) (2):
V3.Lp_chr2_0G23022, V3.Lp_chr2_0G23024

Protein modification > phosphorylation > TKL protein kinase superfamily > protein kinase (DLSV) (36):
V3.Lp_chr1_0G1630, V3.Lp_chr1_0G1816, V3.Lp_chr7_0.1G12298, V3.Lp_chr6_0G12316, V3.Lp_chr5_0G460, V3.Lp_chr4_0G10886, V3.Lp_chr2_0G9138, V3.Lp_chr7_0.1G12296, V3.Lp_chr6_0G18946, V3.Lp_chr3_0G8304, V3.Lp_chr5_0G36, V3.Lp_chr4_0G2410, V3.Lp_chr4_0G840, V3.Lp_chr1_0G894, V3.Lp_chr7_0.1G9324, V3.Lp_chr5_0G2636, V3.Lp_chr4_0G1000, V3.Lp_chr4_0G148, V3.Lp_chr4_0G10882, V3.Lp_chr4_0G998, V3.Lp_chr4_0G10890, V3.Lp_chr4_0G7170, V3.Lp_chr7_0.1G12308, V3.Lp_chr5_0G7652, V3.Lp_chr4_0G7020,
V3.Lp_chr5_0G7958, V3.Lp_chr3_0G8300, V3.Lp_scaffold_636G18, V3.Lp_chr5_0G17286, V3.Lp_chr5_0G8, V3.Lp_chr5_0G68, V3.Lp_chr7_0.1G11772, V3.Lp_chr6_0G1088, V3.Lp_chr6_0G7250, V3.Lp_chr7_0.1G9954, V3.Lp_chr4_0G10852

Protein modification > phosphorylation > TKL protein kinase superfamily > protein kinase (LRR-V) (7):
V3.Lp_chr7_0.1G9860 V3.Lp_chr4_0G17906 V3.Lp_chr2_0G4962 V3.Lp_chr1_0G6902 V3.Lp_chr4_0G25026 V3.Lp_chr6_0G5926 V3.Lp_chr5_0G18574

Protein modification > phosphorylation > TKL protein kinase superfamily > LRR-VI protein kinase families (13):
V3.Lp_chr1_0G14624 V3.Lp_chr3_0G14670 V3.Lp_chr4_0G19838 V3.Lp_chr2_0G550 V3.Lp_chr2_0G11478 V3.Lp_chr4_0G4032 V3.Lp_chr5_0G9042 V3.Lp_chr4_0G10088 V3.Lp_chr2_0G24732 V3.Lp_chr2_0G18384 V3.Lp_chr7_0.1G9268 V3.Lp_chr1_0G11782 V3.Lp_chr3_0G7728

Protein modification > phosphorylation > TKL protein kinase superfamily > protein kinase (LRR-VII) (7):
V3.Lp_chr2_0G19582 V3.Lp_chr3_0G17886 V3.Lp_chr4_0G27408 V3.Lp_chr7_0.1G6322 V3.Lp_chr6_0G7700 V3.Lp_chr4_0G20948 V3.Lp_chr7_0.1G9610

Protein modification > phosphorylation > TKL protein kinase superfamily > LRR-VIII protein kinase families (18):
- V3.Lp_chr1_0G14212
- V3.Lp_chr1_0G14320
- V3.Lp_chr1_0G6380
- V3.Lp_chr2_0G11196
- V3.Lp_chr2_0G11424
- V3.Lp_chr2_0G21144
- V3.Lp_chr2_0G21154
- V3.Lp_chr2_0G21160
- V3.Lp_chr2_0G22916
- V3.Lp_chr3_0G17694
- V3.Lp_chr3_0G17754
- V3.Lp_chr3_0G25850
- V3.Lp_chr3_0G26012
- V3.Lp_chr4_0G21188
- V3.Lp_chr4_0G28040
- V3.Lp_chr5_0G11626
- V3.Lp_chr5_0G6476
- V3.Lp_chr6_0G7556

Protein modification > phosphorylation > TKL protein kinase superfamily > protein kinase (LRR-IX) (3):
- V3.Lp_chr4_0G6816
- V3.Lp_chr2_0G24652
- V3.Lp_chr4_0G16658
